A KEGG organism pathway
Organism: Chamaea fasciata (wrentit) (Eukaryotes > Animals > Birds > Passeriformes)
The steps and any description are KEGG's general ones. This genome's genes are matched to them by orthology.
Only part of this genome's gene assignments is listed here.

## Genes
- PSMA1 (136292198): 20S proteasome subunit alpha 6 [K02725; EC 3.4.25.1]
- PSMA2 (136293784): 20S proteasome subunit alpha 2 [K02726; EC 3.4.25.1]
- PSMA3 (136292821): 20S proteasome subunit alpha 7 [K02727; EC 3.4.25.1]
- PSMA4 (136296669): 20S proteasome subunit alpha 3 [K02728; EC 3.4.25.1]
- PSMA5 (136301144): 20S proteasome subunit alpha 5 [K02729; EC 3.4.25.1]
- PSMA6 (136292555): 20S proteasome subunit alpha 1 [K02730; EC 3.4.25.1]
- PSMA7 (136298321): 20S proteasome subunit alpha 4 [K02731; EC 3.4.25.1]
- PSMB1 (136286775): 20S proteasome subunit beta 6 [K02732; EC 3.4.25.1]
- PSMB2 (136301483): 20S proteasome subunit beta 4 [K02734; EC 3.4.25.1]
- PSMB3 (136302035): 20S proteasome subunit beta 3 [K02735; EC 3.4.25.1]
- PSMB7 (136299563): 20S proteasome subunit beta 2 [K02739; EC 3.4.25.1]
- PSMD2 (136295136): 26S proteasome regulatory subunit N1 [K03028]
- PSMD4 (136303187): 26S proteasome regulatory subunit N10 [K03029]
- PSMD14 (136293365): 26S proteasome regulatory subunit N11 [K03030]
- PSMD8 (136305011): 26S proteasome regulatory subunit N12 [K03031]
- PSMD1 (136295106): 26S proteasome regulatory subunit N2 [K03032]
- PSMD3 (136301939): 26S proteasome regulatory subunit N3 [K03033]
- PSMD12 (136299051): 26S proteasome regulatory subunit N5 [K03035]
- PSMD11 (136301890): 26S proteasome regulatory subunit N6 [K03036]
- PSMD6 (136296378): 26S proteasome regulatory subunit N7 [K03037]
- PSMD7 (136296038): 26S proteasome regulatory subunit N8 [K03038]
- PSMD13 (136291990): 26S proteasome regulatory subunit N9 [K03039]
- PSMC2 (136289249): 26S proteasome regulatory subunit T1 [K03061]
- PSMC1 (136292651): 26S proteasome regulatory subunit T2 [K03062]
- PSMC6 (136292850): 26S proteasome regulatory subunit T4 [K03064]
- PSMC3 (136292350): 26S proteasome regulatory subunit T5 [K03065]
- IFNG (136290192): interferon gamma [K04687]
- ADRM1 (136298187): 26S proteasome regulatory subunit N13 [K06691]
- PSME3 (136301911): proteasome activator subunit 3 (PA28 gamma) [K06698]
- PSME4 (136286410): proteasome activator subunit 4 [K06699]
- PSMF1 (136298398): proteasome inhibitor subunit 1 (PI31) [K06700]
- POMP (136285151): proteasome maturation protein [K11599]

The pathway described above: Proteasome - Chamaea fasciata (wrentit)
KEGG pathway cfai03050
Class: Genetic Information Processing > Folding, sorting and degradation

The proteasome is a protein-destroying apparatus involved in many essential cellular functions, such as regulation of cell cycle, cell differentiation, signal transduction pathways, antigen processing for appropriate immune responses, stress signaling, inflammatory responses, and apoptosis. It is capable of degrading a variety of cellular proteins in a rapid and timely fashion and most substrate proteins are modified by ubiquitin before their degradation by the proteasome. The proteasome is a large protein complex consisting of a proteolytic core called the 20S particle and ancillary factors that regulate its activity in various ways. The most common form is the 26S proteasome containing one 20S core particle and two 19S regulatory particles that enable the proteasome to degrade ubiquitinated proteins by an ATP-dependent mechanism. Another form is the immunoproteasome containing two 11S regulatory particles, PA28 alpha and PA28 beta, which are induced by interferon gamma under the conditions of intensified immune response. Other regulatory particles include PA28 gamma and PA200. Although PA28 gamma also belongs to a family of activators of the 20S proteasome, it is localized within the nucleus and forms a homoheptamer. PA28 gamma has been implicated in the regulation of cell cycle progression and apoptosis. PA200 has been identified as a large nuclear protein that stimulates proteasomal hydrolysis of peptides.
